Regulon: Thhalv10003485m.g targets
Species: Eutrema salsugineum
Database: PlantRegMap
Method: promoter scan with the factor's binding motif, no further support

Genes with the motif in their promoter (698):
Thhalv10000009m.g Thhalv10000074m.g Thhalv10000075m.g Thhalv10000078m.g Thhalv10000083m.g Thhalv10000086m.g Thhalv10000104m.g Thhalv10000169m.g Thhalv10000178m.g Thhalv10000227m.g Thhalv10000318m.g Thhalv10000340m.g Thhalv10000361m.g Thhalv10000459m.g Thhalv10000500m.g Thhalv10000534m.g Thhalv10000538m.g Thhalv10000559m.g Thhalv10000570m.g Thhalv10000573m.g Thhalv10000654m.g Thhalv10000670m.g Thhalv10000680m.g Thhalv10000684m.g Thhalv10000688m.g
Thhalv10000730m.g Thhalv10000748m.g Thhalv10000756m.g Thhalv10000776m.g Thhalv10000786m.g Thhalv10000790m.g Thhalv10000793m.g Thhalv10000819m.g Thhalv10000828m.g Thhalv10001065m.g Thhalv10001098m.g Thhalv10001110m.g Thhalv10001132m.g Thhalv10001159m.g Thhalv10001399m.g Thhalv10001413m.g Thhalv10001457m.g Thhalv10001599m.g Thhalv10001723m.g Thhalv10001790m.g Thhalv10001792m.g Thhalv10001809m.g Thhalv10001841m.g Thhalv10001856m.g Thhalv10001875m.g
Thhalv10002064m.g Thhalv10002073m.g Thhalv10002092m.g Thhalv10002173m.g Thhalv10002189m.g Thhalv10002193m.g Thhalv10002199m.g Thhalv10002233m.g Thhalv10002279m.g Thhalv10002293m.g Thhalv10002333m.g Thhalv10002338m.g Thhalv10002411m.g Thhalv10002434m.g Thhalv10002461m.g Thhalv10002628m.g Thhalv10002674m.g Thhalv10002707m.g Thhalv10002766m.g Thhalv10002819m.g Thhalv10002821m.g Thhalv10002826m.g Thhalv10002828m.g Thhalv10002851m.g Thhalv10002887m.g
Thhalv10002892m.g Thhalv10002896m.g Thhalv10002902m.g Thhalv10002907m.g Thhalv10002923m.g Thhalv10002926m.g Thhalv10002947m.g Thhalv10002948m.g Thhalv10002995m.g Thhalv10003038m.g Thhalv10003043m.g Thhalv10003065m.g Thhalv10003072m.g Thhalv10003081m.g Thhalv10003107m.g Thhalv10003130m.g Thhalv10003171m.g Thhalv10003193m.g Thhalv10003324m.g Thhalv10003332m.g Thhalv10003360m.g Thhalv10003377m.g Thhalv10003428m.g Thhalv10003431m.g Thhalv10003520m.g
Thhalv10003565m.g Thhalv10003587m.g Thhalv10003617m.g Thhalv10003682m.g Thhalv10003717m.g Thhalv10003732m.g Thhalv10003778m.g Thhalv10003948m.g Thhalv10004209m.g Thhalv10004260m.g Thhalv10004346m.g Thhalv10004369m.g Thhalv10004484m.g Thhalv10004539m.g Thhalv10004588m.g Thhalv10004705m.g Thhalv10004797m.g Thhalv10004874m.g Thhalv10004879m.g Thhalv10004981m.g Thhalv10004987m.g Thhalv10005016m.g Thhalv10005034m.g Thhalv10005105m.g Thhalv10005170m.g
Thhalv10005174m.g Thhalv10005276m.g Thhalv10005293m.g Thhalv10005396m.g Thhalv10005426m.g Thhalv10005455m.g Thhalv10005461m.g Thhalv10005512m.g Thhalv10005535m.g Thhalv10005668m.g Thhalv10005776m.g Thhalv10005804m.g Thhalv10005810m.g Thhalv10005815m.g Thhalv10005830m.g Thhalv10005989m.g Thhalv10005991m.g Thhalv10006026m.g Thhalv10006072m.g Thhalv10006074m.g Thhalv10006200m.g Thhalv10006276m.g Thhalv10006281m.g Thhalv10006362m.g Thhalv10006422m.g
Thhalv10006479m.g Thhalv10006492m.g Thhalv10006504m.g Thhalv10006523m.g Thhalv10006630m.g Thhalv10006642m.g Thhalv10006694m.g Thhalv10006736m.g Thhalv10006747m.g Thhalv10006776m.g Thhalv10006794m.g Thhalv10006798m.g Thhalv10006826m.g Thhalv10006905m.g Thhalv10006998m.g Thhalv10006999m.g Thhalv10007056m.g Thhalv10007194m.g Thhalv10007278m.g Thhalv10007283m.g Thhalv10007287m.g Thhalv10007293m.g Thhalv10007298m.g Thhalv10007356m.g Thhalv10007364m.g
Thhalv10007366m.g Thhalv10007501m.g Thhalv10007504m.g Thhalv10007517m.g Thhalv10007602m.g Thhalv10007619m.g Thhalv10007732m.g Thhalv10007745m.g Thhalv10007792m.g Thhalv10007811m.g Thhalv10007819m.g Thhalv10007841m.g Thhalv10007880m.g Thhalv10007946m.g Thhalv10007949m.g Thhalv10007955m.g Thhalv10007994m.g Thhalv10008078m.g Thhalv10008144m.g Thhalv10008184m.g Thhalv10008196m.g Thhalv10008312m.g Thhalv10008381m.g Thhalv10008406m.g Thhalv10008448m.g
Thhalv10008472m.g Thhalv10008546m.g Thhalv10008686m.g Thhalv10008690m.g Thhalv10008694m.g Thhalv10008700m.g Thhalv10008745m.g Thhalv10008752m.g Thhalv10008785m.g Thhalv10008928m.g Thhalv10008957m.g Thhalv10008997m.g Thhalv10009108m.g Thhalv10009132m.g Thhalv10009178m.g Thhalv10009224m.g Thhalv10009287m.g Thhalv10009296m.g Thhalv10009302m.g Thhalv10009357m.g Thhalv10009402m.g Thhalv10009403m.g Thhalv10009408m.g Thhalv10009435m.g Thhalv10009440m.g
Thhalv10009487m.g Thhalv10009505m.g Thhalv10009515m.g Thhalv10009529m.g Thhalv10009536m.g Thhalv10009644m.g Thhalv10009657m.g Thhalv10009694m.g Thhalv10009723m.g Thhalv10009731m.g Thhalv10009732m.g Thhalv10009769m.g Thhalv10009823m.g Thhalv10009902m.g Thhalv10009910m.g Thhalv10009912m.g Thhalv10009938m.g Thhalv10009967m.g Thhalv10010065m.g Thhalv10010098m.g Thhalv10010102m.g Thhalv10010198m.g Thhalv10010305m.g Thhalv10010312m.g Thhalv10010315m.g
Thhalv10010406m.g Thhalv10010640m.g Thhalv10010675m.g Thhalv10010679m.g Thhalv10010914m.g Thhalv10010924m.g Thhalv10010928m.g Thhalv10010930m.g Thhalv10010994m.g Thhalv10011028m.g Thhalv10011083m.g Thhalv10011143m.g Thhalv10011192m.g Thhalv10011222m.g Thhalv10011254m.g Thhalv10011323m.g Thhalv10011333m.g Thhalv10011335m.g Thhalv10011343m.g Thhalv10011356m.g Thhalv10011432m.g Thhalv10011479m.g Thhalv10011556m.g Thhalv10011572m.g Thhalv10011583m.g
Thhalv10011668m.g Thhalv10011720m.g Thhalv10011735m.g Thhalv10011754m.g Thhalv10011762m.g Thhalv10011787m.g Thhalv10011812m.g Thhalv10011854m.g Thhalv10011914m.g Thhalv10011937m.g Thhalv10011944m.g Thhalv10011975m.g Thhalv10011990m.g Thhalv10012009m.g Thhalv10012022m.g Thhalv10012032m.g Thhalv10012124m.g Thhalv10012140m.g Thhalv10012199m.g Thhalv10012218m.g Thhalv10012219m.g Thhalv10012239m.g Thhalv10012295m.g Thhalv10012306m.g Thhalv10012317m.g
Thhalv10012329m.g Thhalv10012339m.g Thhalv10012368m.g Thhalv10012396m.g Thhalv10012400m.g Thhalv10012466m.g Thhalv10012483m.g Thhalv10012491m.g Thhalv10012635m.g Thhalv10012736m.g Thhalv10012889m.g Thhalv10012951m.g Thhalv10013019m.g Thhalv10013045m.g Thhalv10013076m.g Thhalv10013122m.g Thhalv10013125m.g Thhalv10013211m.g Thhalv10013240m.g Thhalv10013367m.g Thhalv10013420m.g Thhalv10013477m.g Thhalv10013484m.g Thhalv10013532m.g Thhalv10013686m.g
Thhalv10013687m.g Thhalv10013809m.g Thhalv10013823m.g Thhalv10013826m.g Thhalv10013871m.g Thhalv10013898m.g Thhalv10013915m.g Thhalv10014008m.g Thhalv10014095m.g Thhalv10014099m.g Thhalv10014152m.g Thhalv10014216m.g Thhalv10014227m.g Thhalv10014289m.g Thhalv10014337m.g Thhalv10014433m.g Thhalv10014489m.g Thhalv10014505m.g Thhalv10014522m.g Thhalv10014839m.g Thhalv10014864m.g Thhalv10014941m.g Thhalv10014948m.g Thhalv10014988m.g Thhalv10015110m.g
Thhalv10015138m.g Thhalv10015280m.g Thhalv10015286m.g Thhalv10015310m.g Thhalv10015311m.g Thhalv10015323m.g Thhalv10015376m.g Thhalv10015414m.g Thhalv10015461m.g Thhalv10015487m.g Thhalv10015497m.g Thhalv10015533m.g Thhalv10015544m.g Thhalv10015608m.g Thhalv10015621m.g Thhalv10015632m.g Thhalv10015762m.g Thhalv10015785m.g Thhalv10015792m.g Thhalv10015851m.g Thhalv10015882m.g Thhalv10015904m.g Thhalv10015988m.g Thhalv10016073m.g Thhalv10016123m.g
Thhalv10016218m.g Thhalv10016251m.g Thhalv10016260m.g Thhalv10016471m.g Thhalv10016481m.g Thhalv10016633m.g Thhalv10016862m.g Thhalv10016970m.g Thhalv10016975m.g Thhalv10016991m.g Thhalv10017019m.g Thhalv10017056m.g Thhalv10017074m.g Thhalv10017084m.g Thhalv10017137m.g Thhalv10017144m.g Thhalv10017150m.g Thhalv10017177m.g Thhalv10017206m.g Thhalv10017318m.g Thhalv10017356m.g Thhalv10017367m.g Thhalv10017377m.g Thhalv10017523m.g Thhalv10017525m.g
Thhalv10017534m.g Thhalv10017570m.g Thhalv10017598m.g Thhalv10017638m.g Thhalv10017677m.g Thhalv10017683m.g Thhalv10017700m.g Thhalv10017733m.g Thhalv10017759m.g Thhalv10017763m.g Thhalv10017889m.g Thhalv10017909m.g Thhalv10017945m.g Thhalv10017950m.g Thhalv10017983m.g Thhalv10018010m.g Thhalv10018057m.g Thhalv10018059m.g Thhalv10018104m.g Thhalv10018107m.g Thhalv10018183m.g Thhalv10018192m.g Thhalv10018232m.g Thhalv10018267m.g Thhalv10018285m.g
Thhalv10018349m.g Thhalv10018469m.g Thhalv10018478m.g Thhalv10018512m.g Thhalv10018564m.g Thhalv10018568m.g Thhalv10018583m.g Thhalv10018617m.g Thhalv10018648m.g Thhalv10018656m.g Thhalv10018727m.g Thhalv10018769m.g Thhalv10018780m.g Thhalv10018785m.g Thhalv10018796m.g Thhalv10018876m.g Thhalv10019119m.g Thhalv10019143m.g Thhalv10019239m.g Thhalv10019297m.g Thhalv10019307m.g Thhalv10019386m.g Thhalv10019438m.g Thhalv10019440m.g Thhalv10019462m.g
Thhalv10019628m.g Thhalv10019658m.g Thhalv10019718m.g Thhalv10019781m.g Thhalv10019822m.g Thhalv10019829m.g Thhalv10019831m.g Thhalv10019864m.g Thhalv10019896m.g Thhalv10019994m.g Thhalv10020134m.g Thhalv10020287m.g Thhalv10020316m.g Thhalv10020324m.g Thhalv10020429m.g Thhalv10020503m.g Thhalv10020526m.g Thhalv10020562m.g Thhalv10020655m.g Thhalv10020660m.g Thhalv10020676m.g Thhalv10020683m.g Thhalv10020707m.g Thhalv10020713m.g Thhalv10020725m.g
Thhalv10020730m.g Thhalv10020736m.g Thhalv10020748m.g Thhalv10020817m.g Thhalv10020846m.g Thhalv10020860m.g Thhalv10020885m.g Thhalv10020897m.g Thhalv10020901m.g Thhalv10021033m.g Thhalv10021067m.g Thhalv10021118m.g Thhalv10021125m.g Thhalv10021129m.g Thhalv10021391m.g Thhalv10021426m.g Thhalv10021500m.g Thhalv10021610m.g Thhalv10021623m.g Thhalv10021734m.g Thhalv10021769m.g Thhalv10021788m.g Thhalv10021809m.g Thhalv10021852m.g Thhalv10021866m.g
Thhalv10021903m.g Thhalv10021944m.g Thhalv10021953m.g Thhalv10021961m.g Thhalv10021988m.g Thhalv10022075m.g Thhalv10022098m.g Thhalv10022126m.g Thhalv10022151m.g Thhalv10022165m.g Thhalv10022181m.g Thhalv10022183m.g Thhalv10022243m.g Thhalv10022308m.g Thhalv10022314m.g Thhalv10022370m.g Thhalv10022396m.g Thhalv10022420m.g Thhalv10022428m.g Thhalv10022455m.g Thhalv10022457m.g Thhalv10022476m.g Thhalv10022482m.g Thhalv10022511m.g Thhalv10022596m.g
Thhalv10022606m.g Thhalv10022625m.g Thhalv10022659m.g Thhalv10022661m.g Thhalv10022726m.g Thhalv10022792m.g Thhalv10022812m.g Thhalv10022813m.g Thhalv10022822m.g Thhalv10022826m.g Thhalv10022834m.g Thhalv10022860m.g Thhalv10022878m.g Thhalv10022978m.g Thhalv10022979m.g Thhalv10022988m.g Thhalv10022999m.g Thhalv10023052m.g Thhalv10023070m.g Thhalv10023076m.g Thhalv10023140m.g Thhalv10023149m.g Thhalv10023171m.g Thhalv10023199m.g Thhalv10023229m.g
Thhalv10023250m.g Thhalv10023251m.g Thhalv10023261m.g Thhalv10023265m.g Thhalv10023299m.g Thhalv10023416m.g Thhalv10023497m.g Thhalv10023529m.g Thhalv10023586m.g Thhalv10023592m.g Thhalv10023619m.g Thhalv10023628m.g Thhalv10023629m.g Thhalv10023654m.g Thhalv10023699m.g Thhalv10023768m.g Thhalv10023781m.g Thhalv10023808m.g Thhalv10023847m.g Thhalv10023900m.g Thhalv10023908m.g Thhalv10023949m.g Thhalv10023960m.g Thhalv10023995m.g Thhalv10024093m.g
Thhalv10024102m.g Thhalv10024110m.g Thhalv10024154m.g Thhalv10024169m.g Thhalv10024274m.g Thhalv10024287m.g Thhalv10024451m.g Thhalv10024508m.g Thhalv10024713m.g Thhalv10024733m.g Thhalv10024756m.g Thhalv10024771m.g Thhalv10024898m.g Thhalv10024899m.g Thhalv10025090m.g Thhalv10025111m.g Thhalv10025149m.g Thhalv10025154m.g Thhalv10025184m.g Thhalv10025254m.g Thhalv10025322m.g Thhalv10025388m.g Thhalv10025473m.g Thhalv10025550m.g Thhalv10025580m.g
Thhalv10025592m.g Thhalv10025678m.g Thhalv10025679m.g Thhalv10025849m.g Thhalv10025961m.g Thhalv10026012m.g Thhalv10026033m.g Thhalv10026059m.g Thhalv10026072m.g Thhalv10026158m.g Thhalv10026167m.g Thhalv10026175m.g Thhalv10026192m.g Thhalv10026255m.g Thhalv10026262m.g Thhalv10026361m.g Thhalv10026463m.g Thhalv10026511m.g Thhalv10026577m.g Thhalv10026588m.g Thhalv10026630m.g Thhalv10026651m.g Thhalv10026668m.g Thhalv10026728m.g Thhalv10026751m.g
Thhalv10026762m.g Thhalv10026798m.g Thhalv10026811m.g Thhalv10026827m.g Thhalv10026834m.g Thhalv10026900m.g Thhalv10026923m.g Thhalv10027050m.g Thhalv10027076m.g Thhalv10027116m.g Thhalv10027130m.g Thhalv10027135m.g Thhalv10027142m.g Thhalv10027213m.g Thhalv10027236m.g Thhalv10027247m.g Thhalv10027315m.g Thhalv10027339m.g Thhalv10027392m.g Thhalv10027414m.g Thhalv10027426m.g Thhalv10027466m.g Thhalv10027552m.g Thhalv10027555m.g Thhalv10027725m.g
Thhalv10027814m.g Thhalv10027818m.g Thhalv10027838m.g Thhalv10027975m.g Thhalv10028061m.g Thhalv10028064m.g Thhalv10028085m.g Thhalv10028089m.g Thhalv10028111m.g Thhalv10028126m.g Thhalv10028132m.g Thhalv10028206m.g Thhalv10028278m.g Thhalv10028301m.g Thhalv10028338m.g Thhalv10028343m.g Thhalv10028403m.g Thhalv10028412m.g Thhalv10028436m.g Thhalv10028463m.g Thhalv10028465m.g Thhalv10028581m.g Thhalv10028620m.g Thhalv10028634m.g Thhalv10028653m.g
Thhalv10028684m.g Thhalv10028707m.g Thhalv10028711m.g Thhalv10028779m.g Thhalv10028804m.g Thhalv10028856m.g Thhalv10028904m.g Thhalv10028921m.g Thhalv10028950m.g Thhalv10028952m.g Thhalv10028955m.g Thhalv10029064m.g Thhalv10029107m.g Thhalv10029111m.g Thhalv10029129m.g Thhalv10029132m.g Thhalv10029137m.g Thhalv10029177m.g Thhalv10029197m.g Thhalv10029212m.g Thhalv10029233m.g Thhalv10029273m.g Thhalv10029349m.g
